# Biosynthesis of vancomycin group antibiotics - Archangium gephyra
KEGG pathway age01055
Organism: Archangium gephyra (Prokaryotes > Bacteria > Myxococcota > Archangium)
Derived from the reference map by orthology, which does not show that the pathway is active here.
Class: Metabolism > Metabolism of terpenoids and polyketides

[Reactions]
dTDP-glucose => dTDP-4-oxo-6-deoxy-D-glucose. dTDP-glucose <=> dTDP-4-oxo-6-deoxy-D-glucose + H2O (R06513, EC 4.2.1.46). Catalysed by dTDP-glucose 4,6-dehydratase: AA314_04350, AA314_05002.
3,5-Dihydroxyphenylglyoxylate => 3,5-Dihydroxy-phenylglycine. 3,5-Dihydroxy-phenylglycine + 2-Oxoglutarate <=> 3,5-Dihydroxyphenylglyoxylate + L-Glutamate (R06634, EC 2.6.1.103). Catalysed by (S)-3,5-dihydroxyphenylglycine transaminase: AA314_04079.
L-Tyrosine + 4-Hydroxyphenylglyoxylate => 3-(4-Hydroxyphenyl)pyruvate + L-4-Hydroxyphenylglycine. 4-Hydroxyphenylglyoxylate + L-Tyrosine <=> L-4-Hydroxyphenylglycine + 3-(4-Hydroxyphenyl)pyruvate (R06626, EC 2.6.1.103). Catalysed by (S)-3,5-dihydroxyphenylglycine transaminase: AA314_04079.
3-(4-Hydroxyphenyl)pyruvate => (S)-4-Hydroxymandelate. 3-(4-Hydroxyphenyl)pyruvate + Oxygen <=> (S)-4-Hydroxymandelate + CO2 (R06632, EC 1.13.11.46). Catalysed by 4-hydroxymandelate synthase: AA314_04078.
(S)-4-Hydroxymandelate => 4-Hydroxyphenylglyoxylate. (S)-4-Hydroxymandelate + Oxygen <=> 4-Hydroxyphenylglyoxylate + Hydrogen peroxide (R06633, EC 1.1.3.46). Catalysed by 4-hydroxymandelate oxidase: AA314_00340.

[Other genes on the map]
AA314_00618: Putative glycosyltransferase [K16444; EC 2.4.1.310]
